Riboflavin biosynthesis in Flavobacterium xanthum

Class: Cofactor biosynthesis. Proteins placed by automatic annotation (unreviewed entries).

Sub-pathway: 2-hydroxy-3-oxobutyl phosphate from D-ribulose 5-phosphate
Step 1 of 1: 3,4-dihydroxy-2-butanone-4-phosphate synthase (EC 4.1.99.12). Genes: ribB (SAMN05443669_103217, A0A1M7I4V9)
  D-ribulose 5-phosphate = (2S)-2-hydroxy-3-oxobutyl phosphate + formate + H(+) [RHEA:18457]

Sub-pathway: 5-amino-6-(D-ribitylamino)uracil from GTP
Step 2 of 4: diaminohydroxyphosphoribosylaminopyrimidine deaminase (EC 3.5.4.26); 5-amino-6-(5-phosphoribosylamino)uracil reductase (EC 1.1.1.193). Genes: SAMN05443669_101838 (A0A1M7EUV6)
  2,5-diamino-6-hydroxy-4-(5-phosphoribosylamino)-pyrimidine + H2O + H(+) = 5-amino-6-(5-phospho-D-ribosylamino)uracil + NH4(+) [RHEA:21868]
  5-amino-6-(5-phospho-D-ribitylamino)uracil + NADP(+) = 5-amino-6-(5-phospho-D-ribosylamino)uracil + NADPH + H(+) [RHEA:17845]

Sub-pathway: riboflavin from 2-hydroxy-3-oxobutyl phosphate and 5-amino-6-(D-ribitylamino)uracil
Step 1 of 2: 6,7-dimethyl-8-ribityllumazine synthase (EC 2.5.1.78). Genes: ribH (SAMN05443669_100145, A0A1M6WV78)
  (2S)-2-hydroxy-3-oxobutyl phosphate + 5-amino-6-(D-ribitylamino)uracil = 6,7-dimethyl-8-(1-D-ribityl)lumazine + phosphate + 2 H2O + H(+) [RHEA:26152]
